# Sulfur relay system - Klebsiella huaxiensis
KEGG pathway klw04122
Organism: Klebsiella huaxiensis (Prokaryotes > Bacteria > Enterobacteria > Klebsiella)
Genes are placed on KEGG's reference pathway by orthology. The organism may not use every step.
Class: Genetic Information Processing > Folding, sorting and degradation

## Interactions and regulation (reference wiring, genes placed by orthology)
* Key: -> activation, -| inhibition, => induced expression, =| repressed expression, --- binding, -+- dissociation, ..> indirect effect, -/- lost interaction, ... state change.
* DA718_07430 [iscS] -> sseA
* DA718_07430 [iscS] -> tusA
* tusA -> tusD
* tusD -> tusC; tusE
* tusE -> mnmA (binding/association)
* DA718_19255 [moaD] --- moeB
* DA718_19255 [moaD] -> moaE
* DA718_16530 [ynjE] is linked to DA718_07430 [iscS] (relation type not given)
* DA718_07430 [iscS] -> moeB
* tusB -> tusC
* DA718_07430 [iscS] -> thiI
* thiI --- DA718_27830 [thiF]
* thiS -> DA718_27830 [thiF]

## Genes
* DA718_07430: IscS subfamily cysteine desulfurase [K04487; EC 2.8.1.7]
* sseA (DA718_07475): 3-mercaptopyruvate sulfurtransferase [K01011; EC 2.8.1.1, 2.8.1.2]
* tusA (DA718_01875): sulfurtransferase TusA [K04085; EC 2.8.1.-]
* tusB (DA718_02470): sulfurtransferase complex subunit TusB [K07237]
* tusC (DA718_02465): sulfurtransferase complex subunit TusC [K07236]
* tusD (DA718_02460): sulfurtransferase complex subunit TusD [K07235; EC 2.8.1.-]
* [EC:2.8.1.-]
* tusE (DA718_18215): sulfurtransferase TusE [K11179; EC 2.8.1.-]
* mnmA (DA718_16950): tRNA 2-thiouridine(34) synthase MnmA [K00566; EC 2.8.1.13]
* moaE (DA718_19250): molybdopterin synthase catalytic subunit MoaE [K03635; EC 2.8.1.12]
* moaA (DA718_19270): GTP 3',8-cyclase MoaA [K03639; EC 4.1.99.22]
* DA718_19255: molybdopterin synthase sulfur carrier subunit [K03636]
* DA718_16530: sulfurtransferase [K21028; EC 2.8.1.11]
* moeB (DA718_19005): molybdopterin-synthase adenylyltransferase MoeB [K21029; EC 2.7.7.80]
* moaC (DA718_19260): cyclic pyranopterin monophosphate synthase MoaC [K03637; EC 4.6.1.17]
* DA718_24345: molybdopterin adenylyltransferase [K03831; EC 2.7.7.75]
* moaB (DA718_19265): molybdenum cofactor biosynthesis protein [K03638; EC 2.7.7.75]
* thiI (DA718_22255): tRNA 4-thiouridine(8) synthase ThiI [K03151; EC 2.8.1.4]
* thiS (DA718_27835): sulfur carrier protein ThiS [K03154]
* DA718_27830: HesA/MoeB/ThiF family protein [K03148; EC 2.7.7.73]
